Organism: Alkalicella caledoniensis LB2, genome GCF_014467015.1 (Clostridia); 5 of 37 orthologous groups of one pathway present.

- MltE, Lytic murein transglycosylase or regulatory protein (may contain LysM/invasin domain), includes type III secretion system proteins IagB/IpgF/YsaH (COG0741): HYG86_RS13320 (WP_213166097.1, 183 aa)
- SctL, Flagellar biosynthesis/Type III secretion system stator protein FliH/YscL/OrgB/HrpE, SctL family (COG1317): HYG86_RS17345 (WP_213166808.1, 232 aa)
- SctN, Flagellar biosynthesis/Type III secretion system ATPase FliI/YscN/InvC/EscN, SctN family (COG1157): HYG86_RS17350 (WP_213166809.1, 435 aa)
- SctQ, Flagellar biosynthesis/Type III secretion system protein FliN/YscQ/SpaO/HrcQ, SctQ family (COG1886): HYG86_RS17410 (WP_213166820.1, 364 aa)
- YlqH, Type III secretion system substrate exporter, FlhB-like (COG2257): HYG86_RS18015 (WP_213166930.1, 86 aa)
Not found in this genome: FlgN (COG3418), LcrH (COG6021), LcrQ (COG6030), SctA (COG6009), SctB (COG6010), SctD (COG6011), SctE (COG5613), SctF (COG6012), SctG (COG3126), SctI (COG6013), SctJ (COG4669), SctK (COG6014), SctO (COG6015), SctP (COG6016), SctR (COG4790), SctS (COG4794), SctT (COG4791), SctU (COG4792), SctV (COG4789), SctW (COG6017), SycN (COG6023), TyeA (COG6024), YopE (COG6025), YopH (COG5599), YopM (COG4886), YopP (COG6026), YopR (COG6028), YopT (COG6029), YscB (COG6020), YscE (COG6019), YscG (COG6018), YscX (COG6022)

Pathway or system: Type III secretion system.
